Pathway: Lipoic acid metabolism - Glycocaulis alkaliphilus
KEGG pathway gak00785
Organism: Glycocaulis alkaliphilus (Prokaryotes > Bacteria > Alphaproteobacteria > Glycocaulis)
Derived from the reference map by orthology, which does not show that the pathway is active here.
Only part of this genome's gene assignments is listed here.
Class: Metabolism > Metabolism of cofactors and vitamins

Pyruvate oxidation, pyruvate => acetyl-CoA (module M00307, complete in this genome):
1. Pyruvate + Thiamin diphosphate => 2-(alpha-Hydroxyethyl)thiamine diphosphate. Pyruvate + Thiamin diphosphate <=> 2-(alpha-Hydroxyethyl)thiamine diphosphate + CO2 (R00014, EC 1.2.4.1). Catalysed by pyruvate dehydrogenase E1 component subunit alpha: X907_1741; pyruvate dehydrogenase E1 component subunit beta: X907_1739.
2. 2-(alpha-Hydroxyethyl)thiamine diphosphate + Enzyme N6-(lipoyl)lysine <=> [Dihydrolipoyllysine-residue acetyltransferase] S-acetyldihydrolipoyllysine + Thiamin diphosphate (R03270, EC 1.2.4.1). Catalysed by pyruvate dehydrogenase E1 component subunit alpha: X907_1741; pyruvate dehydrogenase E1 component subunit beta: X907_1739.
3. [Dihydrolipoyllysine-residue acetyltransferase] S-acetyldihydrolipoyllysine => Acetyl-CoA + Enzyme N6-(dihydrolipoyl)lysine. Acetyl-CoA + Enzyme N6-(dihydrolipoyl)lysine <=> CoA + [Dihydrolipoyllysine-residue acetyltransferase] S-acetyldihydrolipoyllysine (R02569, EC 2.3.1.12). Catalysed by pyruvate dehydrogenase E2 component (dihydrolipoyllysine-residue acetyltransferase): X907_1737.
  Alternative to steps 1-3: Pyruvate => Acetyl-CoA. Pyruvate + CoA + NAD+ <=> Acetyl-CoA + CO2 + NADH + H+ (R00209, EC 1.2.1.104). Catalysed by pyruvate dehydrogenase E1 component subunit alpha: X907_1741; pyruvate dehydrogenase E1 component subunit beta: X907_1739; dihydrolipoyl dehydrogenase: X907_1735, X907_2526, X907_2802; pyruvate dehydrogenase E2 component (dihydrolipoyllysine-residue acetyltransferase): X907_1737.
4. Enzyme N6-(dihydrolipoyl)lysine <=> Enzyme N6-(lipoyl)lysine. Enzyme N6-(dihydrolipoyl)lysine + NAD+ <=> Enzyme N6-(lipoyl)lysine + NADH + H+ (R07618, EC 1.8.1.4). Catalysed by dihydrolipoyl dehydrogenase: X907_1735, X907_2526, X907_2802.

Lipoic acid biosynthesis, plants and bacteria, octanoyl-ACP => dihydrolipoyl-E2/H (module M00881, complete in this genome):
1. Octanoyl-[acp] => [Lipoyl-carrier protein E2]-N6-octanoyl-L-lysine. Octanoyl-[acp] + Lipoyl-carrier protein E2 <=> [Lipoyl-carrier protein E2]-N6-octanoyl-L-lysine + Acyl-carrier protein (R12427, EC 2.3.1.181). Catalysed by lipoyl(octanoyl) transferase: X907_1276.
2. [Lipoyl-carrier protein E2]-N6-octanoyl-L-lysine => Enzyme N6-(dihydrolipoyl)lysine. [Lipoyl-carrier protein E2]-N6-octanoyl-L-lysine + [Fe-S] cluster scaffold protein carrying a [4Fe-4S]2+ cluster + 2 S-Adenosyl-L-methionine + 2 Reduced [2Fe-2S] ferredoxin + 8 H+ <=> Enzyme N6-(dihydrolipoyl)lysine + [Fe-S] cluster scaffold protein + 2 Hydrogen sulfide + 4 Fe2+ + 2 L-Methionine + 2 5'-Deoxyadenosine + 2 Oxidized [2Fe-2S] ferredoxin (R12423, EC 2.8.1.8). Catalysed by lipoyl synthase: X907_1490.
3. From the substrate of step 1: Octanoyl-[acp] => [Glycine cleavage system H]-N6-octanoyl-L-lysine. Octanoyl-[acp] + Glycine cleavage system H <=> [Glycine cleavage system H]-N6-octanoyl-L-lysine + Acyl-carrier protein (R12428, EC 2.3.1.181). Catalysed by lipoyl(octanoyl) transferase: X907_1276.
4. [Glycine cleavage system H]-N6-octanoyl-L-lysine => Dihydrolipoylprotein. [Glycine cleavage system H]-N6-octanoyl-L-lysine + [Fe-S] cluster scaffold protein carrying a [4Fe-4S]2+ cluster + 2 S-Adenosyl-L-methionine + 2 Reduced [2Fe-2S] ferredoxin + 8 H+ <=> Dihydrolipoylprotein + [Fe-S] cluster scaffold protein + 2 Hydrogen sulfide + 4 Fe2+ + 2 L-Methionine + 2 5'-Deoxyadenosine + 2 Oxidized [2Fe-2S] ferredoxin (R12424, EC 2.8.1.8). Catalysed by lipoyl synthase: X907_1490.

Glycine cleavage system (module M00621, complete in this genome):
1. Glycine + Lipoylprotein <=> [Protein]-S8-aminomethyldihydrolipoyllysine + CO2 (R03425, EC 1.4.4.2). Catalysed by glycine cleavage system P protein (glycine dehydrogenase) subunit 1: X907_1170; glycine cleavage system P protein (glycine dehydrogenase) subunit 2: X907_1171.
2. [Protein]-S8-aminomethyldihydrolipoyllysine + Tetrahydrofolate <=> Dihydrolipoylprotein + 5,10-Methylenetetrahydrofolate + Ammonia (R04125, EC 2.1.2.10). Catalysed by glycine cleavage system T protein (aminomethyltransferase): X907_1167.
3. Dihydrolipoylprotein <=> Lipoylprotein. Dihydrolipoylprotein + NAD+ <=> Lipoylprotein + NADH + H+ (R03815, EC 1.8.1.4). Catalysed by dihydrolipoyl dehydrogenase: X907_1735, X907_2526, X907_2802.
4. From the substrate of step 2: Glycine + Tetrahydrofolate => Ammonia + 5,10-Methylenetetrahydrofolate. Glycine + Tetrahydrofolate + NAD+ <=> 5,10-Methylenetetrahydrofolate + Ammonia + CO2 + NADH + H+ (R01221, EC 1.4.1.27). Catalysed by glycine cleavage system P protein (glycine dehydrogenase) subunit 1: X907_1170; glycine cleavage system P protein (glycine dehydrogenase) subunit 2: X907_1171; dihydrolipoyl dehydrogenase: X907_1735, X907_2526, X907_2802; glycine cleavage system T protein (aminomethyltransferase): X907_1167; glycine cleavage system H protein: X907_1168.

Further reactions:
  Links Enzyme N6-(dihydrolipoyl)lysine + 2-Methylpropanoyl-CoA and [Dihydrolipoyllysine-residue (2-methylpropanoyl)transferase] S-(2-methylpropanoyl)dihydrolipoyllysine. 2-Methylpropanoyl-CoA + Enzyme N6-(dihydrolipoyl)lysine <=> CoA + [Dihydrolipoyllysine-residue (2-methylpropanoyl)transferase] S-(2-methylpropanoyl)dihydrolipoyllysine (R02662, EC 2.3.1.168). Catalysed by 2-oxoisovalerate dehydrogenase E2 component (dihydrolipoyl transacylase): X907_0933.
  Links Enzyme N6-(dihydrolipoyl)lysine + (S)-2-Methylbutanoyl-CoA and [Dihydrolipoyllysine-residue (2-methylpropanoyl)transferase] S-(2-methylbutanoyl)dihydrolipoyllysine. (S)-2-Methylbutanoyl-CoA + Enzyme N6-(dihydrolipoyl)lysine <=> CoA + [Dihydrolipoyllysine-residue (2-methylpropanoyl)transferase] S-(2-methylbutanoyl)dihydrolipoyllysine (R03174, EC 2.3.1.168). Catalysed by 2-oxoisovalerate dehydrogenase E2 component (dihydrolipoyl transacylase): X907_0933.
  Links Enzyme N6-(dihydrolipoyl)lysine + 3-Methylbutanoyl-CoA and [Dihydrolipoyllysine-residue (2-methylpropanoyl)transferase] S-(3-methylbutanoyl)dihydrolipoyllysine. 3-Methylbutanoyl-CoA + Enzyme N6-(dihydrolipoyl)lysine <=> CoA + [Dihydrolipoyllysine-residue (2-methylpropanoyl)transferase] S-(3-methylbutanoyl)dihydrolipoyllysine (R04097, EC 2.3.1.168). Catalysed by 2-oxoisovalerate dehydrogenase E2 component (dihydrolipoyl transacylase): X907_0933.
  2-Oxoglutarate + Thiamin diphosphate => 3-Carboxy-1-hydroxypropyl-ThPP. 2-Oxoglutarate + Thiamin diphosphate <=> 3-Carboxy-1-hydroxypropyl-ThPP + CO2 (R00621, EC 1.2.4.2). Catalysed by 2-oxoglutarate dehydrogenase E1 component: X907_2799.
  3-Carboxy-1-hydroxypropyl-ThPP + Enzyme N6-(lipoyl)lysine <=> [Dihydrolipoyllysine-residue succinyltransferase] S-succinyldihydrolipoyllysine + Thiamin diphosphate (R03316, EC 1.2.4.2). Catalysed by 2-oxoglutarate dehydrogenase E1 component: X907_2799.
  Links Thiamin diphosphate + 3-Methyl-2-oxobutanoic acid and 2-Methyl-1-hydroxypropyl-ThPP. 3-Methyl-2-oxobutanoic acid + Thiamin diphosphate <=> 2-Methyl-1-hydroxypropyl-ThPP + CO2 (R07599, EC 1.2.4.4). Catalysed by 2-oxoisovalerate dehydrogenase E1 component subunit alpha: X907_0931; 2-oxoisovalerate dehydrogenase E1 component subunit beta: X907_0932.
  Links 2-Methyl-1-hydroxypropyl-ThPP + Enzyme N6-(lipoyl)lysine and Thiamin diphosphate + [Dihydrolipoyllysine-residue (2-methylpropanoyl)transferase] S-(2-methylpropanoyl)dihydrolipoyllysine. 2-Methyl-1-hydroxypropyl-ThPP + Enzyme N6-(lipoyl)lysine <=> [Dihydrolipoyllysine-residue (2-methylpropanoyl)transferase] S-(2-methylpropanoyl)dihydrolipoyllysine + Thiamin diphosphate (R07600, EC 1.2.4.4). Catalysed by 2-oxoisovalerate dehydrogenase E1 component subunit alpha: X907_0931; 2-oxoisovalerate dehydrogenase E1 component subunit beta: X907_0932.
  Links Thiamin diphosphate + 4-Methyl-2-oxopentanoate and 3-Methyl-1-hydroxybutyl-ThPP. 4-Methyl-2-oxopentanoate + Thiamin diphosphate <=> 3-Methyl-1-hydroxybutyl-ThPP + CO2 (R07601, EC 1.2.4.4). Catalysed by 2-oxoisovalerate dehydrogenase E1 component subunit alpha: X907_0931; 2-oxoisovalerate dehydrogenase E1 component subunit beta: X907_0932.
  Links 3-Methyl-1-hydroxybutyl-ThPP + Enzyme N6-(lipoyl)lysine and Thiamin diphosphate + [Dihydrolipoyllysine-residue (2-methylpropanoyl)transferase] S-(3-methylbutanoyl)dihydrolipoyllysine. 3-Methyl-1-hydroxybutyl-ThPP + Enzyme N6-(lipoyl)lysine <=> [Dihydrolipoyllysine-residue (2-methylpropanoyl)transferase] S-(3-methylbutanoyl)dihydrolipoyllysine + Thiamin diphosphate (R07602, EC 1.2.4.4). Catalysed by 2-oxoisovalerate dehydrogenase E1 component subunit alpha: X907_0931; 2-oxoisovalerate dehydrogenase E1 component subunit beta: X907_0932.
  Links Thiamin diphosphate + (S)-3-Methyl-2-oxopentanoic acid and 2-Methyl-1-hydroxybutyl-ThPP. (S)-3-Methyl-2-oxopentanoic acid + Thiamin diphosphate <=> 2-Methyl-1-hydroxybutyl-ThPP + CO2 (R07603, EC 1.2.4.4). Catalysed by 2-oxoisovalerate dehydrogenase E1 component subunit alpha: X907_0931; 2-oxoisovalerate dehydrogenase E1 component subunit beta: X907_0932.
  Links 2-Methyl-1-hydroxybutyl-ThPP + Enzyme N6-(lipoyl)lysine and Thiamin diphosphate + [Dihydrolipoyllysine-residue (2-methylpropanoyl)transferase] S-(2-methylbutanoyl)dihydrolipoyllysine. 2-Methyl-1-hydroxybutyl-ThPP + Enzyme N6-(lipoyl)lysine <=> [Dihydrolipoyllysine-residue (2-methylpropanoyl)transferase] S-(2-methylbutanoyl)dihydrolipoyllysine + Thiamin diphosphate (R07604, EC 1.2.4.4). Catalysed by 2-oxoisovalerate dehydrogenase E1 component subunit alpha: X907_0931; 2-oxoisovalerate dehydrogenase E1 component subunit beta: X907_0932.
  [Dihydrolipoyllysine-residue succinyltransferase] S-glutaryldihydrolipoyllysine => Enzyme N6-(dihydrolipoyl)lysine + Glutaryl-CoA. Glutaryl-CoA + Enzyme N6-(dihydrolipoyl)lysine <=> CoA + [Dihydrolipoyllysine-residue succinyltransferase] S-glutaryldihydrolipoyllysine (R02571, EC 2.3.1.61). Catalysed by 2-oxoglutarate dehydrogenase E2 component (dihydrolipoamide succinyltransferase): X907_2800.
  [Dihydrolipoyllysine-residue succinyltransferase] S-succinyldihydrolipoyllysine => Succinyl-CoA + Enzyme N6-(dihydrolipoyl)lysine. Succinyl-CoA + Enzyme N6-(dihydrolipoyl)lysine <=> CoA + [Dihydrolipoyllysine-residue succinyltransferase] S-succinyldihydrolipoyllysine (R02570, EC 2.3.1.61). Catalysed by 2-oxoglutarate dehydrogenase E2 component (dihydrolipoamide succinyltransferase): X907_2800.

Modules complete in this genome:
  Glycine cleavage system (M00621)
  Pyruvate oxidation, pyruvate => acetyl-CoA (M00307)
  Lipoic acid biosynthesis, plants and bacteria, octanoyl-ACP => dihydrolipoyl-E2/H (M00881)
